DUMP biosynthesis in Blastococcus tunisiensis

Class: Pyrimidine metabolism. Proteins placed by automatic annotation (unreviewed entries).

Sub-pathway: dUMP from dCTP
Step 1 of 1: dCTP deaminase (dUMP-forming) (EC 3.5.4.30). Genes: dcd (SAMN05216574_11725, A0A1I2JQN0)
  dCTP + 2 H2O = dUMP + NH4(+) + diphosphate [RHEA:19205]

Sub-pathway: dUMP from dCTP (dUTP route)
Step 2 of 2: dUTP diphosphatase (EC 3.6.1.23). Genes: dut (SAMN05216574_11388, A0A1I2IKI0)
  dUTP + H2O = dUMP + diphosphate + H(+) [RHEA:10248]
